Pseudomonas protegens pf5
=========================

Carbohydrate-active enzymes of this genome, by CAZy family (locus or protein name [GenBank protein]).
Taxonomy ID: 380021
Lineage: cellular organisms; Bacteria; Pseudomonadati; Pseudomonadota; Gammaproteobacteria; Pseudomonadales; Pseudomonadaceae; Pseudomonas; Pseudomonas chlororaphis group
Glycoside Hydrolases (GH) in 37 proteins; GlycosylTransferases (GT) in 56 proteins; Polysaccharide Lyases (PL) in 4 proteins; Carbohydrate Esterases (CE) in 5 proteins; Auxiliary Activitys (AA) in 1 proteins; Carbohydrate-Binding Modules (CBM) in 10 proteins

GH3
  D3X12_11530 (BglX) [QEZ51293.1]
  D3X12_14600 [QEZ51856.1]
GH13
  D3X12_19535 [QEZ52722.1]
  D3X12_19475 [QEZ52712.1]
  D3X12_30290 (TreC) [QEZ54653.1]
GH15
  D3X12_25915 [QEZ53856.1]
GH17
  D3X12_13335 [QEZ51627.1]
GH17+GT2
  D3X12_10600 [QEZ51116.1]
GH18
  D3X12_10835 [QEZ51159.1]
GH18+CBM12
  D3X12_15325 [QEZ51975.1]
GH19
  D3X12_24375 (fragment) [QEZ53566.1]
  D3X12_10910 [QEZ51173.1]
  D3X12_14950 [QEZ51916.1]
GH23
  D3X12_14515 [QEZ51841.1]
  D3X12_10145 [QEZ51028.1]
  D3X12_26855 [QEZ54025.1]
GH23+CBM50+CBM50
  D3X12_21655 [QEZ53078.1]
GH32
  D3X12_21335 [QEZ53028.1]
GH33
  D3X12_24645 [QEZ53617.1]
GH39
  D3X12_26475 [QEZ53956.1]
GH50
  D3X12_11180 [QEZ51224.1]
GH73
  D3X12_12875 (FlgJ) [QEZ51539.1]
GH77
  D3X12_19540 (MalQ) [QEZ52723.1]
GH102
  D3X12_02325 [QEZ49568.1]
GH103
  D3X12_00560 (MltB) [QEZ49249.1]
  D3X12_00525 [QEZ49242.1]
GH166+CE21
  D3X12_19985 [QEZ52799.1]
GH186
  D3X12_06735 [QEZ55076.1]
  D3X12_10380 [QEZ51074.1]
GHnc
  D3X12_23590 [QEZ53422.1]
  D3X12_28980 [QEZ54414.1]
  D3X12_13790 (MltG) [QEZ51706.1]
  D3X12_00555 [QEZ49248.1]
GT2
  D3X12_12895 [QEZ51543.1]
  D3X12_20580 [QEZ52898.1]
  D3X12_06740 (MdoH) [QEZ50395.1]
  D3X12_07295 [QEZ50502.1]
  D3X12_19505 [QEZ52717.1]
  D3X12_00800 [QEZ49293.1]
  D3X12_00775 [QEZ49288.1]
  D3X12_09885 [QEZ50980.1]
  D3X12_00750 [QEZ49284.1]
  D3X12_07045 [QEZ50453.1]
  D3X12_14990 [QEZ51923.1]
  D3X12_05420 (PgaC) [QEZ50150.1]
  D3X12_31160 [QEZ54818.1]
  D3X12_20585 [QEZ52899.1]
  D3X12_26505 [QEZ53962.1]
  D3X12_20365 [QEZ52861.1]
GT2+GT2
  D3X12_13105 [QEZ51583.1]
  D3X12_12890 [QEZ51542.1]
GT4
  D3X12_20570 [QEZ52896.1]
  D3X12_31180 [QEZ54822.1]
  D3X12_26480 [QEZ53957.1]
  D3X12_26470 [QEZ53955.1]
  D3X12_20010 [QEZ52803.1]
  D3X12_07290 [QEZ50501.1]
  D3X12_07270 [QEZ50497.1]
  D3X12_00770 [QEZ49287.1]
  D3X12_31175 [QEZ54821.1]
  D3X12_26485 [QEZ53958.1]
  D3X12_07240 [QEZ50492.1]
  D3X12_09460 [QEZ50904.1]
GT4+GT2
  D3X12_15000 [QEZ51925.1]
GT5
  D3X12_19550 [QEZ52725.1]
GT9
  D3X12_07230 (WaaF) [QEZ50490.1]
  D3X12_07235 (WaaC) [QEZ50491.1]
GT19
  D3X12_10715 [QEZ51137.1]
GT28
  D3X12_30960 [QEZ54781.1]
GT30
  D3X12_07355 [QEZ50513.1]
GT35
  D3X12_06620 [QEZ50373.1]
GT51
  D3X12_02635 [QEZ49624.1]
  D3X12_06890 [QEZ50425.1]
  D3X12_31945 (MrcB) [QEZ54960.1]
GT83
  D3X12_27755 [QEZ54189.1]
  D3X12_20380 [QEZ52864.1]
GT104
  D3X12_26750 (EarP) [QEZ54005.1]
GT119
  D3X12_30965 (FtsW) [QEZ54782.1]
  D3X12_00565 (RodA) [QEZ49250.1]
GT121
  D3X12_07305 [QEZ50504.1]
  D3X12_20575 [QEZ52897.1]
GTnc
  D3X12_31170 [QEZ54820.1]
  D3X12_21415 [QEZ53039.1]
  D3X12_14995 [QEZ51924.1]
  D3X12_12910 (PseG) [QEZ51546.1]
GTnc+GT2
  D3X12_15010 [QEZ51927.1]
PL5
  D3X12_09855 [QEZ50976.1]
PL7
  D3X12_22260 [QEZ53188.1]
  D3X12_29310 [QEZ54468.1]
  D3X12_02265 [QEZ49556.1]
CE4
  D3X12_27275 (PuuE) [QEZ54103.1]
CE4+GH153
  D3X12_05415 (PgaB) [QEZ50149.1]
CE9
  D3X12_10175 (NagA) [QEZ51034.1]
CE11
  D3X12_30930 [QEZ54775.1]
AA10
  D3X12_15320 [QEZ51974.1]
CBM48+GH13
  D3X12_19545 (TreZ) [QEZ52724.1]
  D3X12_19525 (GlgX) [QEZ52721.1]
  D3X12_19485 (GlgB) [QEZ52713.1]
CBM50
  D3X12_10800 [QEZ51153.1]
  D3X12_19905 [QEZ52784.1]
  D3X12_06130 (LysM) [QEZ50284.1]
  D3X12_04695 [QEZ50018.1]
  D3X12_07490 [QEZ50539.1]